# Cellular respiration > tricarboxylic acid cycle > fumarase

Organism: Lotus japonicus
Source: MapMan bin assignment (MapMan store resource 543)

Genes assigned to this bin (1):
- lotjagi5g1v0248000

Identifier: 2.3.7
Parent bin: Cellular respiration > tricarboxylic acid cycle
